# Mismatch repair - Achromobacter aegrifaciens
KEGG pathway aaeg03430
Organism: Achromobacter aegrifaciens (Prokaryotes > Bacteria > Betaproteobacteria > Achromobacter)
Genes are placed on KEGG's reference pathway by orthology. The organism may not use every step.
Class: Genetic Information Processing > Replication and repair

DNA mismatch repair (MMR) is a highly conserved biological pathway that plays a key role in maintaining genomic stability. MMR corrects DNA mismatches generated during DNA replication, thereby preventing mutations from becoming permanent in dividing cells. MMR also suppresses homologous recombination and was recently shown to play a role in DNA damage signaling. Defects in MMR are associated with genome-wide instability, predisposition to certain types of cancer including HNPCC, resistance to certain chemotherapeutic agents, and abnormalities in meiosis and sterility in mammalian systems. The Escherichia coli MMR pathway has been extensively studied and is well characterized. In E. coli, the mismatch-activated MutS-MutL-ATP complex licenses MutH to incise the nearest unmethylated GATC sequence. UvrD and an exonuclease generate a gap. This gap is filled by pol III and DNA ligase. The GATC sites are then methylated by Dam. Several human MMR proteins have been identified based on their homology to E. coli MMR proteins. These include human homologs of MutS and MutL. Although E. coli MutS and MutL proteins are homodimers, human MutS and MutL homologs are heterodimers. The role of hemimethylated dGATC sites as a signal for strand discrimination is not conserved from E. coli to human. Human MMR is presumed to be nick-directed in vivo, and is thought to discriminate daughter and template strands using a strand-specific nick.

Genes
  mutS (RA224_10105): DNA mismatch repair protein MutS [K03555]
  mutL (RA224_27795): DNA mismatch repair endonuclease MutL [K03572]
  RA224_05105: AAA family ATPase [K03657; EC 5.6.2.4]
  RA224_10750: ATP-dependent helicase [K03657; EC 5.6.2.4]
  RA224_12735: 3'-5' exonuclease [K03657; EC 5.6.2.4]
  xseA (RA224_12425): exodeoxyribonuclease VII large subunit [K03601; EC 3.1.11.6]
  RA224_23685: exodeoxyribonuclease VII small subunit [K03602; EC 3.1.11.6]
  RA224_12855: 3'-5' exonuclease [K10857; EC 3.1.11.-]
  recJ (RA224_13430): single-stranded-DNA-specific exonuclease RecJ [K07462; EC 3.1.-.-]
  ssb (RA224_21840): single-stranded DNA-binding protein [K03111]
  ssb (RA224_31470): single-stranded DNA-binding protein [K03111]
  dnaE (RA224_22755): DNA polymerase III subunit alpha [K02337; EC 2.7.7.7]
  dnaN (RA224_00010): DNA polymerase III subunit beta [K02338; EC 2.7.7.7]
  RA224_07560: DNA polymerase III subunit gamma/tau [K02343; EC 2.7.7.7]
  holA (RA224_08225): DNA polymerase III subunit delta [K02340; EC 2.7.7.7]
  holB (RA224_18685): DNA polymerase III subunit delta' [K02341; EC 2.7.7.7]
  RA224_08105: 3'-5' exonuclease [K02342; EC 2.7.7.7]
  dnaQ (RA224_28885): DNA polymerase III subunit epsilon [K02342; EC 2.7.7.7]
  RA224_24985: DNA polymerase III subunit chi [K02339; EC 2.7.7.7]
  ligA (RA224_25490): NAD-dependent DNA ligase LigA [K01972; EC 6.5.1.2]
